Inositol phosphate metabolism in Variovorax paradoxus H108
Subsystem of AGORA2 Variovorax paradoxus H108, a genome-scale metabolic model of Variovorax paradoxus H108, version 2.01. It holds 3 reactions and 1 gene.

1. Myo-Inositol 1-Phosphatase (MI1PP), EC 3.1.3.25
   H2O + 1D-myo-inositol 1-phosphate(2-) → myo-inositol + phosphate  (cytosol)
   Genes: APR47_RS33420
   Rhea 27673; KEGG R01185; MetaNetX MNXR101570

2. Myo-Inositol 3-Phosphatase (MI3PP), EC 3.1.3.25
   H2O + 1D-myo-inositol 3-phosphate(2-) → myo-inositol + phosphate  (cytosol)
   Genes: APR47_RS33420
   Rhea 30742; KEGG R01187; MetaNetX MNXR101574

3. Myo-Inositol 4-Phosphatase (MI4PP), EC 3.1.3.25
   H2O + 1D-myo-inositol 4-phosphate(2-) → myo-inositol + phosphate  (cytosol)
   Genes: APR47_RS33420
   Rhea 30738; KEGG R01186; MetaNetX MNXR101579